GDP-alpha-D-mannose biosynthesis in Neospora caninum

Class: Nucleotide-sugar biosynthesis. Proteins placed by automatic annotation (unreviewed entries).

Sub-pathway: alpha-D-mannose 1-phosphate from D-fructose 6-phosphate
Step 2 of 2: phosphomannomutase (EC 5.4.2.8). Genes: NCLIV_016330 (F0VDP8)
  alpha-D-mannose 1-phosphate = D-mannose 6-phosphate [RHEA:11140]

Not placed at a step:
Other members. Genes: NCLIV_026860 (F0VGQ4), NCLIV_028400 (F0VH57)
